# Prostate cancer - Budorcas taxicolor (takin)
KEGG pathway btax05215
Organism: Budorcas taxicolor (takin) (Eukaryotes > Animals > Mammals > Artiodactyla)
Genes are placed on KEGG's reference pathway by orthology. The organism may not use every step.
Class: Human Diseases > Cancer: specific types

[Interactions and regulation (reference wiring, genes placed by orthology)]
  GSTP1/128068782 [GSTP] has lost its interaction with 2-Amino-1-methyl-6-phenylimidazo[4,5-b]pyridine.
  CDKN1B has lost its interaction with the complex of CDK2 + CCNE2/CCNE1.
  The complex of CDK2 + CCNE2/CCNE1 phosphorylates RB1.
  PTEN has lost its interaction with Phosphatidylinositol-3,4,5-trisphosphate.
  NKX3-1 has lost its interaction with AKT3/AKT2/AKT1.
  AKT3/AKT2/AKT1 activates MDM2, CHUK/IKBKB/IKBKG and MTOR by phosphorylation.
  AKT3/AKT2/AKT1 inhibits CASP9, BAD, FOXO1, CDKN1A, CDKN1B and GSK3B by phosphorylation.
  CHUK/IKBKB/IKBKG phosphorylates NFKBIA.
  MDM2 inhibits TP53/128049822 [TP53].
  GSK3B inhibits ATF4 group (ATF4, CREB1, CREB5, CREB3L4, CREB3L2, CREB3L3, CREB3, CREB3L1, 128048350 [ATF4], 128071103 [CREB1]) and CTNNB1 by phosphorylation.
  ATF4 group inhibits CREBBP/EP300.
  CREBBP/EP300 has lost its interaction with TP53/128049822 [TP53].
  CTNNB1 inhibits CREBBP/EP300.
  CTNNB1 activates TCF7 group (TCF7, TCF7L1, TCF7L2, LEF1).
  TCF7 group induces expression of CCND1.
  E2F1/E2F2/E2F3 dissociates from RB1.
  EGF group (EGF, PDGFA, PDGFB, INS, PDGFD, PDGFC, IGF1, TGFA) activates EGFR group (EGFR, FGFR1, PDGFRA, ERBB2, INSRR, IGF1R, PDGFRB, FGFR2).
  EGFR group activates PIK3CB group (PIK3CB, PIK3CD, PIK3CA, PIK3R3, PIK3R2, PIK3R1) and GRB2.
  PIK3CB group activates PDPK1 and AKT3/AKT2/AKT1 via Phosphatidylinositol-3,4,5-trisphosphate.
  PDPK1 activates AKT3/AKT2/AKT1 by phosphorylation.
  GRB2 activates SOS2/SOS1.
  SOS2/SOS1 activates HRAS/KRAS/NRAS.
  HRAS/KRAS/NRAS activates BRAF/RAF1/ARAF.
  BRAF/RAF1/ARAF activates MAP2K1/MAP2K2 by phosphorylation.
  MAP2K1/MAP2K2 activates MAPK3/MAPK1 by phosphorylation.
  MAPK3/MAPK1 acts indirectly on AR.
  NFKB1/RELA dissociates from NFKBIA.
  NFKB1/RELA induces expression of BCL2.
  Dihydrotestosterone activates the complex of AR + HSP90AB1/HSP90AA1/HSP90B1.
  The complex of AR + HSP90AB1/HSP90AA1/HSP90B1 activates AR.
  Testosterone activates the complex of AR + HSP90AB1/HSP90AA1/HSP90B1.
  Progesterone/Flutamide/Estradiol-17beta activates the complex of AR + HSP90AB1/HSP90AA1/HSP90B1.

[Genes]
  PIK3CB (128045803): phosphatidylinositol 4,5-bisphosphate 3-kinase catalytic subunit beta isoform [K00922; EC 2.7.1.153]
  PIK3CD (128061813): phosphatidylinositol 4,5-bisphosphate 3-kinase catalytic subunit delta isoform isoform X1 [K00922; EC 2.7.1.153]
  PIK3CA (128068699): phosphatidylinositol 4,5-bisphosphate 3-kinase catalytic subunit alpha isoform [K00922; EC 2.7.1.153]
  PTEN (128068055): phosphatidylinositol 3,4,5-trisphosphate 3-phosphatase and dual-specificity protein phosphatase PTEN [K01110; EC 3.1.3.16, 3.1.3.48, 3.1.3.67]
  PLAT (128068308): tissue-type plasminogen activator [K01343; EC 3.4.21.68]
  PLAU (128047779): urokinase-type plasminogen activator [K01348; EC 3.4.21.73]
  128060536: stromelysin-1-like [K01394; EC 3.4.24.17]
  MMP9 (128058597): matrix metalloproteinase-9 [K01403; EC 3.4.24.35]
  CTNNB1 (128058237): catenin beta-1 [K02105]
  BAD (128068977): bcl2-associated agonist of cell death [K02158]
  BCL2 (128067358): apoptosis regulator Bcl-2 isoform X1 [K02161]
  CDK2 (128047622): cyclin-dependent kinase 2 isoform X1 [K02206; EC 2.7.11.22]
  NFKB1 (128049417): nuclear factor NF-kappa-B p105 subunit isoform X1 [K02580]
  TCF7 (128050871): transcription factor 7 [K02620]
  PIK3R3 (128044474): phosphatidylinositol 3-kinase regulatory subunit gamma [K02649]
  PIK3R2 (128050540): phosphatidylinositol 3-kinase regulatory subunit beta [K02649]
  PIK3R1 (128066235): phosphatidylinositol 3-kinase regulatory subunit alpha [K02649]
  HRAS (128068689): GTPase HRas isoform X1 [K02833]
  GSK3B (128043889): glycogen synthase kinase-3 beta isoform X1 [K03083; EC 2.7.11.26]
  SOS2 (128053892): son of sevenless homolog 2 [K03099]
  SOS1 (128055374): son of sevenless homolog 1 [K03099]
  HSP90AB1 (128055818): heat shock protein HSP 90-beta [K04079]
  HSP90AA1 (128066717): heat shock protein HSP 90-alpha [K04079]
  EGF (128050008): LOW QUALITY PROTEIN: pro-epidermal growth factor [K04357]
  PDGFA (128065733): platelet-derived growth factor subunit A isoform X1 [K04359]
  EGFR (128051614): epidermal growth factor receptor isoform X1 [K04361; EC 2.7.10.1]
  FGFR1 (128068375): fibroblast growth factor receptor 1 isoform X1 [K04362; EC 2.7.10.1]
  PDGFRA (128049579): platelet-derived growth factor receptor alpha [K04363; EC 2.7.10.1]
  GRB2 (128064562): growth factor receptor-bound protein 2 [K04364]
  BRAF (128046969): serine/threonine-protein kinase B-raf isoform X1 [K04365; EC 2.7.11.1]
  RAF1 (128043403): RAF proto-oncogene serine/threonine-protein kinase isoform X1 [K04366; EC 2.7.11.1]
  MAP2K1 (128054045): dual specificity mitogen-activated protein kinase kinase 1 [K04368; EC 2.7.12.2]
  MAP2K2 (128050664): dual specificity mitogen-activated protein kinase kinase 2 [K04369; EC 2.7.12.2]
  MAPK3 (128043958): mitogen-activated protein kinase 3 [K04371; EC 2.7.11.24]
  MAPK1 (128062160): mitogen-activated protein kinase 1 [K04371; EC 2.7.11.24]
  ATF4 (128047885): cyclic AMP-dependent transcription factor ATF-4 [K04374]
  128048350: cyclic AMP-dependent transcription factor ATF-4 [K04374]
  IL1R2 (128056702): interleukin-1 receptor type 2 [K04387]
  CASP9 (128061241): caspase-9 [K04399; EC 3.4.22.62]
  128049822: LOW QUALITY PROTEIN: cellular tumor antigen p53-like [K04451]
  TP53 (128064672): cellular tumor antigen p53 [K04451]
  AKT3 (128061491): RAC-gamma serine/threonine-protein kinase [K04456; EC 2.7.11.1]
  AKT2 (128063870): RAC-beta serine/threonine-protein kinase [K04456; EC 2.7.11.1]
  AKT1 (128067048): RAC-alpha serine/threonine-protein kinase [K04456; EC 2.7.11.1]
  CHUK (128067677): inhibitor of nuclear factor kappa-B kinase subunit alpha isoform X1 [K04467; EC 2.7.11.10]
  TCF7L1 (128056483): transcription factor 7-like 1 [K04490]
  TCF7L2 (128067999): transcription factor 7-like 2 isoform X1 [K04491]
  LEF1 (128049642): lymphoid enhancer-binding factor 1 [K04492]
  CREBBP (128043638): CREB-binding protein isoform X1 [K04498; EC 2.3.1.48]
  EP300 (128047516): histone acetyltransferase p300 [K04498; EC 2.3.1.48]
  CCND1 (128069030): G1/S-specific cyclin-D1 [K04503]
  INS (128069208): insulin [K04526]
  GRM1 (128053357): metabotropic glutamate receptor 1 [K04603]
  GRM5 (128068942): metabotropic glutamate receptor 5 [K04604]
  NFKBIA (128066643): NF-kappa-B inhibitor alpha [K04734]
  RELA (128068546): transcription factor p65 [K04735]
  ERBB2 (128064538): receptor tyrosine-protein kinase erbB-2 [K05083; EC 2.7.10.1]
  INSRR (128044482): insulin receptor-related protein [K05086; EC 2.7.10.1]
  IGF1R (128066571): insulin-like growth factor 1 receptor [K05087; EC 2.7.10.1]
  PDGFRB (128050429): platelet-derived growth factor receptor beta isoform X1 [K05089; EC 2.7.10.1]
  FGFR2 (128067669): fibroblast growth factor receptor 2 [K05093; EC 2.7.10.1]
  PDGFD (128060743): platelet-derived growth factor D [K05450]
  PDGFC (128062428): platelet-derived growth factor C [K05450]
  IGF1 (128048032): insulin-like growth factor I [K05459]
  CREB1 (128061475): cyclic AMP-responsive element-binding protein 1 isoform X1 [K05870]
  128071103: cyclic AMP-responsive element-binding protein 1 [K05870]
  PDPK1 (128060129): 3-phosphoinositide-dependent protein kinase 1 [K06276; EC 2.7.11.1]
  RB1 (128057539): retinoblastoma-associated protein isoform X1 [K06618]
  E2F3 (128056580): transcription factor E2F3 [K06620]
  CDKN1B (128047650): cyclin-dependent kinase inhibitor 1B [K06624]
  CDKN1A (128056953): cyclin-dependent kinase inhibitor 1 [K06625]
  CCNE2 (128059332): G1/S-specific cyclin-E2 [K06626]
  CCNE1 (128063478): G1/S-specific cyclin-E1 [K06626]
  MDM2 (128047314): E3 ubiquitin-protein ligase Mdm2 [K06643; EC 2.3.2.27]
  FOXO1 (128057478): forkhead box protein O1 [K07201]
  MTOR (128061687): serine/threonine-protein kinase mTOR [K07203; EC 2.7.11.1]
  IKBKB (128068238): inhibitor of nuclear factor kappa-B kinase subunit beta isoform X1 [K07209; EC 2.7.11.10]
  IKBKG (128069947): NF-kappa-B essential modulator isoform X1 [K07210]
  KRAS (128047937): GTPase KRas [K07827]
  NRAS (128044537): GTPase NRas [K07828]
  AR (128070234): androgen receptor [K08557]
  TGFA (128055664): protransforming growth factor alpha [K08774]
  ARAF (128070468): serine/threonine-protein kinase A-Raf isoform X1 [K08845; EC 2.7.11.1]
  CREB5 (128046584): cyclic AMP-responsive element-binding protein 5 isoform X1 [K09047]
  CREB3L4 (128044759): cyclic AMP-responsive element-binding protein 3-like protein 4 [K09048]
  CREB3L2 (128046532): cyclic AMP-responsive element-binding protein 3-like protein 2 [K09048]
  CREB3L3 (128051508): cyclic AMP-responsive element-binding protein 3-like protein 3 [K09048]
  CREB3 (128052214): cyclic AMP-responsive element-binding protein 3 isoform X1 [K09048]
  CREB3L1 (128060385): cyclic AMP-responsive element-binding protein 3-like protein 1 [K09048]
  ZEB1 (128058343): zinc finger homeobox protein 1 [K09299]
  NKX3-1 (128052801): homeobox protein Nkx-3.1 [K09348]
  E2F2 (128043619): transcription factor E2F2 [K09389]
  ERG (128060381): transcriptional regulator ERG [K09435]
  HSP90B1 (128047442): endoplasmin [K09487]
  TMPRSS2 (128053222): transmembrane protease serine 2 [K09633; EC 3.4.21.122]
  SRD5A2 (128056816): 3-oxo-5-alpha-steroid 4-dehydrogenase 2 [K12344; EC 1.3.1.22]
  128060322: folate receptor alpha [K13649]
  128060409: folate receptor beta-like [K13649]
  128060534: folate receptor alpha-like [K13649]
  128068851: putative N-acetylated-alpha-linked acidic dipeptidase [K14592; EC 3.4.17.21]
  SLC19A1 (128054184): solute carrier family 19 (folate transporter), member 1 [K14609]
  SLC46A1 (128065531): MFS transporter, PCFT/HCP family, solute carrier family 46 (folate transporter), member 1 [K14613]
  ETV5 (128065126): ets translocation variant 5 [K15593]
  SPINT1 (128054446): kunitz-type protease inhibitor 1 [K15619]
  PDGFB (128047817): platelet-derived growth factor subunit B [K17386]
  E2F1 (128058399): transcription factor E2F1 [K17454]
  128068782: glutathione S-transferase P [K23790; EC 2.5.1.18]
  GSTP1 (128068894): glutathione S-transferase P [K23790; EC 2.5.1.18]
